Na+-translocating Fd:NADH oxidoreductase in Actinobacillus suis ATCC 33415

Genome GCF_000739435.1 (Gammaproteobacteria); 6 of 6 orthologous groups present.

- RnfA, Na+-translocating ferredoxin:NAD+ oxidoreductase RNF, RnfA subunit (COG4657; EC 7.2.1.2): ASU1_RS06400 (WP_014991963.1, 193 aa)
- RnfB, Na+-translocating ferredoxin:NAD+ oxidoreductase RNF, RnfB subunit (COG2878; EC 7.2.1.2): ASU1_RS06395 (WP_039195254.1, 206 aa)
- RnfC, Na+-translocating ferredoxin:NAD+ oxidoreductase  RNF, RnfC subunit (COG4656; EC 7.2.1.2): ASU1_RS06390 (WP_014991961.1, 820 aa)
- RnfD, Na+-translocating ferredoxin:NAD+ oxidoreductase  RNF, RnfD subunit (COG4658; EC 7.2.1.2): ASU1_RS06380 (WP_014991959.1, 348 aa)
- RnfE, Na+-translocating ferredoxin:NAD+ oxidoreductase  RNF, RnfE subunit (COG4660; EC 7.2.1.2): ASU1_RS06370 (WP_014991957.1, 228 aa)
- RnfG, Na+-translocating ferredoxin:NAD+ oxidoreductase RNF, RnfG subunit (COG4659; EC 7.2.1.2): ASU1_RS06375 (WP_014991958.1, 210 aa)
